CTP biosynthesis via de novo pathway in Candidatus Nitrosomarinus catalinensis

Class: Pyrimidine metabolism. Proteins placed by automatic annotation (unreviewed entries).

Sub-pathway: UDP from UMP (UMPK route)
Step 1 of 1: UMP kinase (EC 2.7.4.22). Genes: pyrH (NMSP_1619, A0A2Z2HMN4)
  UMP + ATP = UDP + ADP [RHEA:24400]

Sub-pathway: CTP from UDP
Step 2 of 2: CTP synthase (glutamine hydrolyzing) (EC 6.3.4.2). Genes: pyrG (NMSP_0914, A0A2Z2HKL0)
  UTP + L-glutamine + ATP + H2O = CTP + L-glutamate + ADP + phosphate + 2 H(+) [RHEA:26426]
